Protein lipoylation via endogenous pathway in Candidatus Reidiella endopervernicosa

Class: Protein modification. Proteins placed by automatic annotation (unreviewed entries).

Sub-pathway: protein N(6)-(lipoyl)lysine from octanoyl-[acyl-carrier-protein]
Step 1 of 2: lipoyl(octanoyl) transferase (EC 2.3.1.181). Genes: lipB (HUE57_06515, A0A6N0HU88)
  octanoyl-[ACP] + L-lysyl-[protein] = N(6)-octanoyl-L-lysyl-[protein] + holo-[ACP] + H(+) [RHEA:17665]
Step 2 of 2: lipoyl synthase (EC 2.8.1.8). Genes: lipA (HUE57_06510, A0A6N0HU94)
  [[Fe-S] cluster scaffold protein carrying a second [4Fe-4S](2+) cluster] + N(6)-octanoyl-L-lysyl-[protein] + 2 oxidized [2Fe-2S]-[ferredoxin] + 2 S-adenosyl-L-methionine + 4 H(+) = [[Fe-S] cluster scaffold protein] + N(6)-[(R)-dihydrolipoyl]-L-lysyl-[protein] + 4 Fe(3+) + 2 hydrogen sulfide + 2 5'-deoxyadenosine + 2 L-methionine + 2 reduced [2Fe-2S]-[ferredoxin] [RHEA:16585]
